GMP biosynthesis in Zeaxanthinibacter enoshimensis

Class: Purine metabolism. Proteins placed by automatic annotation (unreviewed entries).

Sub-pathway: GMP from XMP (L-Gln route)
Step 1 of 1: GMP synthase (glutamine-hydrolyzing) (EC 6.3.5.2). Genes: guaA (CLV82_1659, A0A4R6TNN9)
  XMP + L-glutamine + ATP + H2O = GMP + L-glutamate + AMP + diphosphate + 2 H(+) [RHEA:11680]
